A KEGG organism pathway
Organism: Erigeron canadensis (horseweed) (Eukaryotes > Plants > Eudicots > Daisy family)
Projected from a reference pathway through KEGG orthologs, so not all of it need apply to this organism.

Reactions:
  Lactosylceramide => Globotriaosylceramide. UDP-D-galactose + Lactosylceramide <=> UDP + Globotriaosylceramide (R05960, EC 2.4.1.228). Catalysed by lactosylceramide 4-alpha-galactosyltransferase: 122591662, 122597107, 122607652.
  Globotriaosylceramide => Lactosylceramide. H2O + Globotriaosylceramide <=> D-Galactose + Lactosylceramide (R05961, EC 3.2.1.22). Catalysed by alpha-galactosidase: 122580685, 122586956, 122606147.
  Globoside => Globotriaosylceramide. H2O + Globoside <=> N-Acetyl-D-galactosamine + Globotriaosylceramide (R05963, EC 3.2.1.52). Catalysed by hexosaminidase: 122588697, 122595911, 122603013.
  Globoside => IV4-alpha-Gal-Gb4Cer. UDP-D-galactose + Globoside <=> UDP + IV4-alpha-Gal-Gb4Cer (R11376, EC 2.4.1.228). Catalysed by lactosylceramide 4-alpha-galactosyltransferase: 122591662, 122597107, 122607652.
  NORint => NOR2 antigen. UDP-D-galactose + NORint <=> UDP + NOR2 antigen (R11377, EC 2.4.1.228). Catalysed by lactosylceramide 4-alpha-galactosyltransferase: 122591662, 122597107, 122607652.

The pathway described above: Glycosphingolipid biosynthesis - globo and isoglobo series - Erigeron canadensis (horseweed)
KEGG pathway ecad00603
Class: Metabolism > Glycan biosynthesis and metabolism
